# Multi-process regulation > phosphatidylinositol and inositol phosphate system > degradation > inositol-phosphate monophosphatase (IMPL)

Organism: Asparagus officinalis
Source: MapMan bin assignment (PLAZA 5.0)

Genes assigned to this bin (1):
- evm.TU.AsparagusV1_08.2463.V1.1

Identifier: 27.5.2.2
Parent bin: Multi-process regulation > phosphatidylinositol and inositol phosphate system > degradation
